# Propanoate metabolism - Gossypium hirsutum (upland cotton)
KEGG pathway ghi00640
Organism: Gossypium hirsutum (upland cotton) (Eukaryotes > Plants > Eudicots > Mallow family)
Derived from the reference map by orthology, which does not show that the pathway is active here.
Class: Metabolism > Carbohydrate metabolism

Malonate semialdehyde pathway, propanoyl-CoA => acetyl-CoA (module M00013, partly present):
(1) Propanoyl-CoA <=> Propenoyl-CoA. Propanoyl-CoA + Oxygen <=> Propenoyl-CoA + Hydrogen peroxide (R12356, EC 1.3.3.6). Catalysed by acyl-CoA oxidase: 107893796, 107943912, 107890952, 107933091, 107938470, 107946185, 107897986, 107896523, 107913657, 107890640, 107912210, 107886061, 107908239, 107924286, 107938469, 107946128, 121202788.
(2) Propenoyl-CoA <=> 3-Hydroxypropionyl-CoA. 3-Hydroxypropionyl-CoA <=> Propenoyl-CoA + H2O (R03045, EC 4.2.1.17). Catalysed by enoyl-CoA hydratase: 107952046, 107910232.
(3) 3-Hydroxypropionyl-CoA => 3-Hydroxypropanoate. 3-Hydroxypropanoate + CoA <=> 3-Hydroxypropionyl-CoA + H2O (R03158, EC 3.1.2.4). Catalysed by 3-hydroxyisobutyryl-CoA hydrolase: 107893306, 107912664, 107946096, 107924012, 107924736, 107930866, 107932086, 107953737, 107906823, 107911884, 107933011, 107912542, 107958985, 121219260.
(4) 3-Hydroxypropanoate <=> 3-Oxopropanoate. 3-Hydroxypropanoate + NAD+ <=> 3-Oxopropanoate + NADH + H+ (R01608, EC 1.1.1.59). Catalysed by 3-hydroxyisobutyrate/3-hydroxypropionate dehydrogenase: 107910663, 121217706.
(5) 3-Oxopropanoate => Acetyl-CoA. 3-Oxopropanoate + CoA + NAD+ <=> Acetyl-CoA + CO2 + NADH + H+ (R00705, EC 1.2.1.18, 1.2.1.27). Catalysed by malonate-semialdehyde dehydrogenase (acetylating) / methylmalonate-semialdehyde dehydrogenase: 107914353, 107886996, 107886997, 107908919, 107908920, 121202963. Alternatively: 3-Oxopropanoate + CoA + NADP+ <=> Acetyl-CoA + CO2 + NADPH + H+ (R00706, EC 1.2.1.18). Catalysed by malonate-semialdehyde dehydrogenase (acetylating) / methylmalonate-semialdehyde dehydrogenase: 107914353, 107886996, 107886997, 107908919, 107908920, 121202963.

Further reactions:
  Propanoyl-CoA <=> Propionyladenylate. Propionyladenylate + CoA <=> AMP + Propanoyl-CoA (R00926, EC 6.2.1.1). Catalysed by acetyl-CoA synthetase: 107962385, 107931605, 107962199, 121218630.
  Propionyladenylate <=> Propanoate. ATP + Propanoate <=> Diphosphate + Propionyladenylate (R01354, EC 6.2.1.1). Catalysed by acetyl-CoA synthetase: 107962385, 107931605, 107962199, 121218630.
  Thiamin diphosphate + 2-Oxobutanoate => 2-(alpha-Hydroxypropyl)thiamine diphosphate. 2-Oxobutanoate + Thiamin diphosphate <=> 2-(alpha-Hydroxypropyl)thiamine diphosphate + CO2 (R10996, EC 1.2.4.4). Catalysed by 2-oxoisovalerate dehydrogenase E1 component subunit alpha: 107910399, 107951462, 107957713, 107935806, 107959621, 107914135; 2-oxoisovalerate dehydrogenase E1 component subunit beta: 107907384, 107907527.
  2-(alpha-Hydroxypropyl)thiamine diphosphate + Enzyme N6-(lipoyl)lysine <=> Enzyme N6-(S-propyldihydrolipoyl)lysine + Thiamin diphosphate (R10997, EC 1.2.4.4). Catalysed by 2-oxoisovalerate dehydrogenase E1 component subunit alpha: 107910399, 107951462, 107957713, 107935806, 107959621, 107914135; 2-oxoisovalerate dehydrogenase E1 component subunit beta: 107907384, 107907527.
  Enzyme N6-(S-propyldihydrolipoyl)lysine => Enzyme N6-(dihydrolipoyl)lysine + Propanoyl-CoA. Propanoyl-CoA + Enzyme N6-(dihydrolipoyl)lysine <=> CoA + Enzyme N6-(S-propyldihydrolipoyl)lysine (R10998, EC 2.3.1.168). Catalysed by 2-oxoisovalerate dehydrogenase E2 component (dihydrolipoyl transacylase): 107931504, 107935162.
  Enzyme N6-(dihydrolipoyl)lysine => Enzyme N6-(lipoyl)lysine. Enzyme N6-(dihydrolipoyl)lysine + NAD+ <=> Enzyme N6-(lipoyl)lysine + NADH + H+ (R07618, EC 1.8.1.4). Catalysed by dihydrolipoyl dehydrogenase: 107892112, 107888950, 107943359, 107951589, 107926533, 107910553.
  Acetyl-CoA => Malonyl-CoA. ATP + Acetyl-CoA + HCO3- <=> ADP + Orthophosphate + Malonyl-CoA (R00742, EC 6.4.1.2). Catalysed by acetyl-CoA carboxylase, biotin carboxylase subunit: 107942796, 107927134, 107910621, 107951345; acetyl-CoA carboxylase carboxyl transferase subunit alpha: 107929274, 107948866, 107920246, 107899036, 107945657; acetyl-CoA carboxylase carboxyl transferase subunit beta: 107886240, accD (3989158), 121226664; acetyl-CoA carboxylase biotin carboxyl carrier protein: 107920051, 107892382, 107895051, 107934356, 107960377, 107962294, 107901772, 107888545; acetyl-CoA carboxylase / biotin carboxylase 1: 107921814, 107925841, 121203072.
  Malonyl-CoA => Acetyl-CoA. Malonyl-CoA <=> Acetyl-CoA + CO2 (R00233, EC 4.1.1.9). Catalysed by malonyl-CoA decarboxylase: 107924903, 107935409.
  (S)-Methylmalonate semialdehyde => Propanoyl-CoA. (S)-Methylmalonate semialdehyde + CoA + NAD+ <=> Propanoyl-CoA + CO2 + NADH + H+ (R00935, EC 1.2.1.27). Catalysed by malonate-semialdehyde dehydrogenase (acetylating) / methylmalonate-semialdehyde dehydrogenase: 107914353, 107886996, 107886997, 107908919, 107908920, 121202963.
  Succinate <=> Succinyl-CoA. GTP + Succinate + CoA <=> GDP + Orthophosphate + Succinyl-CoA (R00432, EC 6.2.1.4). Catalysed by succinyl-CoA synthetase alpha subunit: 107886890, 107909029, 107894049, 107920651; succinyl-CoA synthetase beta subunit: 107954628, 107954629, 107952883, 107952885.
  2-Hydroxybutanoic acid <=> 2-Oxobutanoate. 2-Hydroxybutanoic acid + NAD+ <=> 2-Oxobutanoate + NADH + H+ (R01000, EC 1.1.1.27). Catalysed by L-lactate dehydrogenase: 107946940, 107940833, 107942082, 121215609, 121223571, 121203531.

Compounds on the reference map, across all species:
Acetyl-CoA; Succinate; Thiamin diphosphate; Malonyl-CoA; Succinyl-CoA; beta-Alanine; Propanoyl-CoA; 2-Oxobutanoate; Glycerone phosphate; Propanoate; (S)-Lactate; 3-Oxopropanoate; (S)-Lactaldehyde; Propanal; Acrylic acid; Methylglyoxal; Propane-1,2-diol; (S)-Methylmalonyl-CoA; Propynoate; Lactoyl-CoA; Propenoyl-CoA; 3-Hydroxypropanoate; (R)-Methylmalonyl-CoA; Methylmalonate; 2-Methylcitrate; beta-Alanyl-CoA; Propanoyl phosphate; (Z)-But-2-ene-1,2,3-tricarboxylate; (2S,3R)-3-Hydroxybutane-1,2,3-tricarboxylate; Hydroxyacetone; 3-Hydroxypropionyl-CoA; Propane-1-ol; Propionyladenylate; 2-Hydroxybutanoic acid; 3-Oxopropionyl-CoA; (S)-Methylmalonate semialdehyde; Enzyme N6-(lipoyl)lysine; Enzyme N6-(dihydrolipoyl)lysine; 2-(alpha-Hydroxypropyl)thiamine diphosphate; Enzyme N6-(S-propyldihydrolipoyl)lysine; 2-Methyl-trans-aconitate

Related pathways:
  Glycolysis / Gluconeogenesis; Citrate cycle (TCA cycle); Glycine, serine and threonine metabolism; Cysteine and methionine metabolism; Valine, leucine and isoleucine degradation; beta-Alanine metabolism; Pyruvate metabolism; C5-Branched dibasic acid metabolism; Pantothenate and CoA biosynthesis
